Organism: Homo sapiens
Evidence: text mining, prediction, high-throughput screens or automatic expansion of pathway diagrams; not curated as such by hand

Text-mined or predicted regulation:
NR4A1 (Nuclear receptor subfamily 4immunitygroup A member 1) induces transcription of [this gene product] [ExTRI; PMID 10973968, 11719525]
AR (Androgen receptor) induces transcription of [this gene product] [ExTRI, RegNetwork, TRED, DoRothEA confidence D; PMID 15142992]
BCL6 (B-cell lymphoma 6 protein) induces transcription of [this gene product] [ExTRI; PMID 22530049]
JUND (Transcription factor JunD) induces transcription of [this gene product] [ExTRI; PMID 11719525]
STAT5B (Signal transducer and activator of transcription 5B) induces transcription of [this gene product] [ExTRI; PMID 17255200]
Transcription factors without a cited paper, each regulates transcription of [this gene product]: CEBPA, CTCF, E2F4, EGR1, ETS1, HNF4A, TFAP2C [PAZAR, DoRothEA confidence D]; RARA [RegNetwork, TRED, DoRothEA confidence D]

Target: HSD17B1
Identifier: P14061
Protein name: 17-beta-hydroxysteroid dehydrogenase type 1